Gut microbiome atlas model msp_0293: Reactions with no subsystem (part 2 of 3)
Organism: unclassified Bacteroides (metagenomic species pangenome msp_0293)
549 reactions.

- TPP + D-Xylulose5-phosphate <=> Glyceraldehyde3-phosphate + 2-(1,2-Dihydroxyethyl)-TPP in the cytosol. D-xylulose-5-phosphate:thiamin diphosphate (EC 2.2.1.1, 2.2.1.3), no gene assigned.
- TPP + Sedoheptulose7-phosphate <=> ribose-5-phosphate + 2-(1,2-Dihydroxyethyl)-TPP in the cytosol. D-Sedoheptulose-7-phosphate:thiamin diphosphate (EC 2.2.1.1), no gene assigned.
- 2 H2O + TPP => 2 Phosphate + 2 H+ + Thiamin in the cytosol. thiamin diphosphatase, extracellular (EC 3.1.3.2), no gene assigned.
- Phosphate + Glycine + 2 H+ + trdrd => H2O + NH3 + Acetylphosphate + trdox in the cytosol. acetyl-phosphate ammonia:thioredoxin disulfide (EC 1.21.4.2), no gene assigned.
- H2O + Methanamine + Acetylphosphate + trdox <=> Phosphate + 2 H+ + Sarcosine + trdrd in the cytosol. acetyl-phosphate methylamine:thioredoxin disulfide (EC 1.21.4.3), no gene assigned.
- H2S2O3 + O-Acetyl-L-serine + trdrd => Acetate + Sulfite + L-Cysteine + trdox in the cytosol. cysteine synthase (Thiosulfate) (EC 4.2.99.8, 2.5.1.47, 2.5.1.49), no gene assigned.
- H2O + trdox + Peptide-L-methionine <=> trdrd + Peptide-L-methionine (S)-S-oxide in the cytosol. peptide-L-methionine:thioredoxin-disulfide S-oxidoreductase (EC 1.8.4.11), no gene assigned.
- trdrd + Ribonucleoside diphosphate => H2O + 2'-Deoxyribonucleoside diphosphate + trdox in the cytosol. 2'-Deoxyribonucleoside diphosphate:oxidized-thioredoxin (EC 1.17.4.1), no gene assigned.
- H2O + L-Methionine + trdox <=> trdrd + L-Methionine (S)-S-oxide in the cytosol. L-methionine:thioredoxin-disulfide S-oxidoreductase (EC 1.8.4.11, 1.8.4.13), no gene assigned.
- Ribonucleoside triphosphate + trdrd => H2O + 2'-Deoxyribonucleoside triphosphate + trdox in the cytosol. 2'-Deoxyribonucleoside triphosphate:oxydized-thioredoxin (EC 1.17.4.2), no gene assigned.
- H2O + trdox + Peptide-L-methionine <=> trdrd + Peptide-L-methionine (R)-S-oxide in the cytosol. peptide-methionine:thioredoxin-disulfide S-oxidoreductase (EC 1.8.4.12), no gene assigned.
- H2O + L-Methionine + trdox <=> trdrd + L-Methionine (R)-S-oxide in the cytosol. L-methionine:thioredoxin-disulfide S-oxidoreductase [L-methionine (EC 1.8.4.14), no gene assigned.
- H2O + Taurodeoxycholate <=> Taurine + Deoxycholate in the cytosol. Taurodeoxycholate amidohydrolase (EC 3.5.1.24), no gene assigned.
- ATP + D-Fructose => ADP + D-fructose-6-phosphate in the cytosol. ATP:D-fructose 6-phosphotransferase (EC 2.7.1.1, 2.7.1.4), no gene assigned.
- PPi + D-fructose-6-phosphate => Phosphate + H+ + D-fructose-1,6-bisphosphate in the cytosol. Pyrophosphate:D-fructose-6-phosphate 1-phosphotransferase (EC 2.7.1.90), no gene assigned.
- D-glucose-6-phosphate <=> D-fructose-6-phosphate in the cytosol. D-Glucose-6-phosphate ketol-isomerase (EC 5.3.1.9), no gene assigned.
- D-mannose-6-phosphate <=> D-fructose-6-phosphate in the cytosol. D-Mannose-6-phosphate ketol-isomerase (EC 5.3.1.8), no gene assigned.
- NADP + trans-1,2-Dihydrobenzene-1,2-diol => NADPH + H+ + Catechol in the cytosol. trans-1,2-dihydrobenzene-1,2-diol:NADP+ oxidoreductase (EC 1.3.1.20), no gene assigned.
- H2O + cellobiose 6-phoshate => D-Glucose + D-glucose-6-phosphate in the cytosol. 6-Phospho-beta-D-glucosyl-(1,4)-D-gluxose glucohydrolase (EC 3.2.1.86), no gene assigned.
- Maltose + Maltohexaose <=> D-Glucose + Maltoheptaose in the cytosol. Amylomaltase (maltohexaose) (EC 2.4.1.25), no gene assigned.
- ATP + D-Glucose => ADP + beta-D-Glucose 6-phosphate in the cytosol. Glucokinase (EC 2.7.1.2), no gene assigned.
- H2O + alpha-Methyl-D-glucoside <=> D-Glucose + Methanol in the cytosol. beta-glucosidase (methyl-alpha-D-glucoside) (EC 3.2.1.21), no gene assigned.
- H2O + beta-Methylglucoside <=> D-Glucose + Methanol in the cytosol. beta-glucosidase (EC 3.2.1.21), no gene assigned.
- H2O2 + Methanol => 2 H2O + Formaldehyde in the cytosol. Hydorogen-peroxide:hydrogen-peroxide oxidoreductase (EC 1.11.1.6, 1.11.1.7), no gene assigned.
- H2O + Protein glutamate methyl ester <=> H+ + Methanol + Protein glutamate in the cytosol. Protein-L-glutamate-O4-methyl-ester acylhydrolase (EC 3.1.1.61), no gene assigned.
- S-Adenosyl-L-methionine + Protein glutamate => S-Adenosyl-homocysteine + Protein glutamate methyl ester in the cytosol. S-Adenosyl-L-methionine:protein-L-glutamate O-methyltransferase (EC 2.1.1.80), no gene assigned.
- 2 S-Adenosyl-L-methionine + UroporphyrinogenIII <=> 2 S-Adenosyl-homocysteine + 4 H+ + Sirohydrochlorin in the cytosol. uroporphyrinogen methyltransferase (EC 2.1.1.107), no gene assigned.
- Fe2+ + Sirohydrochlorin <=> 2 H+ + Siroheme in the cytosol. sirohydrochlorin ferrochelatase, no gene assigned.
- H2O + Glycerophosphodiester => Alcohol + Glycerol-3-phosphate in the cytosol. Glycerophosphodiester glycerophosphohydrolase (EC 3.1.4.46), no gene assigned.
- H2O + Alcohol + R-S-S-R => 2 RSH + ROOH in the cytosol. thiol-containing-reductant:hydroperoxide oxidoreductase (EC 1.11.1.15), no gene assigned.
- 2 RSH + ROOH <=> H2O + ROH + R-S-S-R in the cytosol. thiol-containing-reductant:hydroperoxide oxidoreductase (EC 1.11.1.15), no gene assigned.
- Glycerol-3-phosphate + Dodecanoyl-ACP => ACP + 1-dodecanoyl-sn-glycerol 3-phosphate in the cytosol. glycerol-3-phosphate acyltransferase (C12:0) (EC 2.3.1.15), no gene assigned.
- Tetradecenoyl-ACP + 1-tetradec-7-enoyl-sn-glycerol 3-phosphate <=> ACP + 1,2-ditetradec-7-enoyl-sn-glycerol 3-phosphate in the cytosol. 1-tetradec-7-enoyl-sn-glycerol 3-phosphate O-acyltransferase (n-C14:1) (EC 2.3.1.51), no gene assigned.
- Octadecenoyl-ACP + 1-octadec-11-enoyl-sn-glycerol 3-phosphate <=> ACP + 1,2-dioctadec-11-enoyl-sn-glycerol 3-phosphate in the cytosol. 1-octadec-7-enoyl-sn-glycerol 3-phosphate O-acyltransferase (n-C18:1) (EC 2.3.1.51), no gene assigned.
- Glycerol-3-phosphate + Tetradecenoyl-ACP <=> ACP + 1-tetradec-7-enoyl-sn-glycerol 3-phosphate in the cytosol. glycerol-3-phosphate acyltransferase (C14:1) (EC 2.3.1.15), no gene assigned.
- Glycerol-3-phosphate + Octadecenoyl-ACP <=> ACP + 1-octadec-11-enoyl-sn-glycerol 3-phosphate in the cytosol. glycerol-3-phosphate acyltransferase (C18:1) (EC 2.3.1.15), no gene assigned.
- 6 NADPH + 9 H+ + 3 Malonyl-acyl-carrierprotein- + Iso-C7:0 ACP <=> 3 H2O + 6 NADP + 3 CO2 + 3 ACP + Iso-C13:0 ACP in the cytosol. b-ketoacyl synthetase (Iso-C13:0) (EC 2.3.1.41), no gene assigned.
- 8 NADPH + 12 H+ + 4 Malonyl-acyl-carrierprotein- + Iso-C6:0 ACP <=> 4 H2O + 8 NADP + 4 CO2 + 4 ACP + Iso-C14:0 ACP in the cytosol. b-ketoacyl synthetase (Iso-C14:0) (EC 2.3.1.41), no gene assigned.
- 8 NADPH + 12 H+ + 4 Malonyl-acyl-carrierprotein- + Iso-C7:0 ACP <=> 4 H2O + 8 NADP + 4 CO2 + 4 ACP + iso-C15:0 ACP in the cytosol. b-ketoacyl synthetase (Iso-C15:0) (EC 2.3.1.41), no gene assigned.
- 10 NADPH + 15 H+ + 5 Malonyl-acyl-carrierprotein- + Fatty Acid (n-C5:0 ACP) <=> 5 H2O + 10 NADP + 5 CO2 + 5 ACP + pentadecanoyl-ACP (n-C15:0ACP) in the cytosol. b-ketoacyl synthetase (C15:0) (EC 2.3.1.41), no gene assigned.
- 10 NADPH + 15 H+ + 5 Malonyl-acyl-carrierprotein- + Iso-C6:0 ACP <=> 5 H2O + 10 NADP + 5 CO2 + 5 ACP + Iso-C16:0 ACP in the cytosol. b-ketoacyl synthetase (Iso-C16:0) (EC 2.3.1.41), no gene assigned.
- 10 NADPH + 15 H+ + 5 Malonyl-acyl-carrierprotein- + Iso-C7:0 ACP <=> 5 H2O + 10 NADP + 5 CO2 + 5 ACP + Iso-C17:0 ACP in the cytosol. b-ketoacyl synthetase (Iso-C17:0) (EC 2.3.1.41), no gene assigned.
- 12 NADPH + 18 H+ + 6 Malonyl-acyl-carrierprotein- + Fatty Acid (n-C5:0 ACP) <=> 6 H2O + 12 NADP + 6 CO2 + 6 ACP + heptadecanoyl-ACP (n-C17:0ACP) in the cytosol. b-ketoacyl synthetase (C17:0) (EC 2.3.1.41), no gene assigned.
- H2O + 1-octadec-11-enoyl-sn-glycerol 3-phosphate => H+ + Glycerol-3-phosphate + octadecenoate in the cytosol. Lysophospholipase L1 (2-acylglycerophosphotidate, n-C18:1) (periplasm) (EC 3.1.1.5), no gene assigned.
- Glycerol-3-phosphate + Myristoyl-ACP => ACP + 1-tetradecanoyl-sn-glycerol 3-phosphate in the cytosol. glycerol-3-phosphate acyltransferase (C14:0) (EC 2.3.1.15), no gene assigned.
- Myristoyl-ACP + 1-tetradecanoyl-sn-glycerol 3-phosphate => ACP + 1,2-ditetradecanoyl-sn-glycerol 3-phosphate in the cytosol. 1-tetradecanoyl-sn-glycerol 3-phosphate O-acyltransferase (n-C14:0) (EC 2.3.1.51), no gene assigned.
- H2O + 1-tetradecanoyl-sn-glycerol 3-phosphate => H+ + Glycerol-3-phosphate + Myristic acid in the cytosol. Lysophospholipase L1 (2-acylglycerophosphotidate, n-C14:0) (periplasm) (EC 3.1.1.5), no gene assigned.
- Glycerol-3-phosphate + Palmitoyl-ACP => ACP + 1-hexadecanoyl-sn-glycerol 3-phosphate in the cytosol. glycerol-3-phosphate acyltransferase (C16:0) (EC 2.3.1.15), no gene assigned.
- Palmitoyl-ACP + 1-hexadecanoyl-sn-glycerol 3-phosphate => ACP + 1,2-dihexadecanoyl-sn-glycerol 3-phosphate in the cytosol. 1-hexadecanoyl-sn-glycerol 3-phosphate O-acyltransferase (n-C16:0) (EC 2.3.1.51), no gene assigned.
- H2O + 1-hexadecanoyl-sn-glycerol 3-phosphate => H+ + Glycerol-3-phosphate + Palmitate in the cytosol. Lysophospholipase L1 (2-acylglycerophosphotidate, n-C16:0) (periplasm) (EC 3.1.1.5), no gene assigned.
- Glycerol-3-phosphate + Hexadecenoyl-ACP => ACP + 1-hexadec-9-enoyl-sn-glycerol 3-phosphate in the cytosol. glycerol-3-phosphate acyltransferase (C16:1) (EC 2.3.1.15), no gene assigned.
- Hexadecenoyl-ACP + 1-hexadec-9-enoyl-sn-glycerol 3-phosphate => ACP + 1,2-dihexadec-9-enoyl-sn-glycerol 3-phosphate in the cytosol. 1-hexadec-7-enoyl-sn-glycerol 3-phosphate O-acyltransferase (n-C16:1) (EC 2.3.1.51), no gene assigned.
- H2O + 1-hexadec-9-enoyl-sn-glycerol 3-phosphate => H+ + Glycerol-3-phosphate + hexadecenoate in the cytosol. Lysophospholipase L1 (2-acylglycerophosphotidate, n-C16:1) (periplasm) (EC 3.1.1.5), no gene assigned.
- Glycerol-3-phosphate + Octadecanoyl-ACP => ACP + 1-octadecanoyl-sn-glycerol 3-phosphate in the cytosol. glycerol-3-phosphate acyltransferase (C18:0) (EC 2.3.1.15), no gene assigned.
- Octadecanoyl-ACP + 1-octadecanoyl-sn-glycerol 3-phosphate => ACP + 1,2-dioctadecanoyl-sn-glycerol 3-phosphate in the cytosol. 1-octadecanoyl-sn-glycerol 3-phosphate O-acyltransferase (n-C18:0) (EC 2.3.1.51), no gene assigned.
- H2O + 1-octadecanoyl-sn-glycerol 3-phosphate => H+ + Glycerol-3-phosphate + ocdca in the cytosol. Lysophospholipase L1 (2-acylglycerophosphotidate, n-C18:0) (periplasm) (EC 3.1.1.5), no gene assigned.
- Glycerol-3-phosphate + Palmitoyl-CoA => CoA + 1-hexadecanoyl-sn-glycerol 3-phosphate in the cytosol. palmitoyl-glycerol-3-phosphate O-acyltransferase (EC 2.3.1.15), no gene assigned.
- Palmitoyl-CoA + 1-hexadecanoyl-sn-glycerol 3-phosphate => CoA + 1,2-dihexadecanoyl-sn-glycerol 3-phosphate in the cytosol. palmitoyl-1-acylglycerol-3-phosphate O-acyltransferase (EC 2.3.1.51), no gene assigned.
- Glycerol-3-phosphate + Myristoyl-CoA => CoA + 1-tetradecanoyl-sn-glycerol 3-phosphate in the cytosol. myristoyl-glycerol-3-phosphate O-acyltransferase (EC 2.3.1.15), no gene assigned.
- Myristoyl-CoA + 1-tetradecanoyl-sn-glycerol 3-phosphate => CoA + 1,2-ditetradecanoyl-sn-glycerol 3-phosphate in the cytosol. myristoyl-1-acylglycerol-3-phosphate O-acyltransferase (EC 2.3.1.51), no gene assigned.
- H2O + 1-tetradec-7-enoyl-sn-glycerol 3-phosphate => H+ + Glycerol-3-phosphate + tetradecenoate in the cytosol. Lysophospholipase L1 (2-acylglycerophosphotidate, n-C14:1) (periplasm) (EC 3.1.1.5), no gene assigned.
- ATP + CoA + H+ + tetradecenoate => PPi + AMP + Tetradecenoyl-CoA in the cytosol. fatty-acid-CoA ligase (tetradecenoate transport via vectoral Co-A coupling) (EC 6.2.1.3), no gene assigned.
- Dodecanoyl-ACP + 1-dodecanoyl-sn-glycerol 3-phosphate => ACP + 1,2-didodecanoyl-sn-glycerol 3-phosphate in the cytosol. 1-tetradecanoyl-sn-glycerol 3-phosphate O-acyltransferase (n-C12:0) (EC 2.3.1.51), no gene assigned.
- H2O + 1-dodecanoyl-sn-glycerol 3-phosphate => H+ + Glycerol-3-phosphate + ddca in the cytosol. Lysophospholipase L1 (2-acylglycerophosphotidate, n-C12:0) (periplasm) (EC 3.1.1.5), no gene assigned.
- ATP + CoA + H+ + ddca => PPi + AMP + Lauroyl-CoA in the cytosol. fatty-acid-CoA ligase (dodecanoate transport via vectoral Co-A coupling) (EC 6.2.1.3), no gene assigned.
- H2O + Glycerone-phosphate => Phosphate + H+ + Glycerone in the cytosol. Glycerone phosphate phosphohydrolase (alkaline optimum) (EC 3.1.3.1), no gene assigned.
- 2 S + Dethiobiotin => BIOT + H2S in the cytosol. Dethiobiotin:sulfur sulfurtransferase (EC 2.8.1.6), no gene assigned.
- ATP + H+ + BIOT + Apo-[acetyl-CoA carboxylase] => PPi + AMP + Holo-[acetyl-CoA carboxylase] in the cytosol. Biotin:apo-[acetyl-CoA:carbondioxide ligase (ADP-forming)] ligase (EC 6.3.4.15), no gene assigned.
- 2 S-Adenosyl-L-methionine + 2 H2S + Protein N6-(octanoyl)lysine => 2 L-Methionine + 2 5'-Deoxyadenosine + Protein N6-(lipoyl)lysine in the cytosol. protein N6-(octanoyl)lysine:sulfur sulfurtransferase (EC 2.8.1.8), no gene assigned.
- S-Adenosyl-L-methionine + Dihydroflavodoxin + [Formate C-acetyltransferase]-glycine <=> L-Methionine + 5'-Deoxyadenosine + Flavodoxin semiquinone + [Formate C-acetyltransferase]-glycin-2-yl radical in the cytosol. Formate acetyltransferase-glycine (EC 1.97.1.4), no gene assigned.
- NADH + Dulcose => NAD + 3 H+ + Galactose in the cytosol. D-Galactose:NAD+ 1-oxidoreductase (EC 1.1.1.21), no gene assigned.
- beta D-Galactose <=> Galactose in the cytosol. aldose-1-epimerase (EC 5.1.3.3), no gene assigned.
- NADPH + Dulcose => NADP + 3 H+ + Galactose in the cytosol. D-Galactose:NADP+ 1-oxidoreductase (EC 1.1.1.21), no gene assigned.
- H2O + sn-glycero-3-Phospho-1-inositol => Glycerol-3-phosphate + L-Inositol in the cytosol. sn-Glycero-3-phospho-1-inositol glycerophosphohydrolase (EC 3.1.4.44, 3.1.4.46), no gene assigned.
- H2O + Arylsulfate => Sulfate + H+ + Phenol in the cytosol. Phenol sulfate sulfohydrolase (EC 3.1.6.1), no gene assigned.
- H2O + ATP + GTP + Sulfate => Phosphate + PPi + GDP + APS in the cytosol. Sulfate adenyltransferase (EC 2.7.7.4), no gene assigned.
- H2O + S-Ribosylhomocysteine => D-Ribose + Homocysteine in the cytosol. S-(5-deoxy-D-ribos-5-yl)-L-homocysteine homocysteine-lyase (EC 4.4.1.21), no gene assigned.
- Citrate <=> Isocitrate in the cytosol. citrate hydro-lyase (EC 4.2.1.3), no gene assigned.
- CELB <=> D-Glucosyl-D-mannose in the cytosol. Cellobiose 2-epimerase (EC 5.1.3.11), no gene assigned.
- H2O + Lactose-6-phosphate => Phosphate + H+ + LACT in the cytosol. Lactose 6-phosphate galactohydrolase (EC 3.2.1.23), no gene assigned.
- H2O + LACT => D-Glucose + Galactose in the cytosol. Lactose galactohydrolase (EC 3.2.1.108, 3.2.1.23), no gene assigned.
- H2O + Brachiose => 2 D-Glucose in the cytosol. Isomaltose 6-alpha-D-glucanohydrolase (EC 3.2.1.10), no gene assigned.
- H2O + N-Acetyl-O-acetylneuraminate => Acetate + H+ + Neu5Ac in the cytosol. N-Acyl-O-acetylneuraminate O-acetylesterase (EC 3.1.1.53), no gene assigned.
- H2O + N-Sulfo-D-glucosamine => Sulfate + GLUM in the cytosol. N-Sulfo-D-glucosamine sulfohydrolase (EC 3.10.1.1), no gene assigned.
- NADH + H+ + 3-Oxo-2-methylpropanoate => NAD + 3-Hydroxyisobutyrate in the cytosol. 3-Hydroxy-2-methylpropanoate:NAD+ oxidoreductase (EC 1.1.1.31, 1.1.1.35), no gene assigned.
- H2O + Pyrimidine 5'-nucleotide => 3 H+ + ribose-5-phosphate + Pyrimidine in the cytosol. Pyrimidine-5'-nucleotide phosphoribo(deoxyribo)hydrolase (EC 3.2.2.10), no gene assigned.
- Phosphate + H+ + Nebularine <=> Purine + Ribose 1-phosphate in the cytosol. Purine nucleoside:orthophosphate ribosyltransferase (EC 2.4.2.1), no gene assigned.
- NADPH + H+ + 5-Dehydroshikimate => NADP + Shikimate in the cytosol. Shikimate:NADP+ 5-oxidoreductase (EC 1.1.1.25), no gene assigned.
- NADH + H+ + 2-Oxopropanal => NAD + Lactaldehyde in the cytosol. Lactaldehyde:NAD+ 1-oxidoreductase (EC 1.1.1.21), no gene assigned.
- NADPH + H+ + Lactaldehyde => NADP + 1,2-Propanediol in the cytosol. Propane-1,2-diol:NAD+ 1-oxidoreductase (EC 1.1.1.21), no gene assigned.
- NADPH + H+ + Cholestenone => NADP + 5alpha-Cholestan-3-one in the cytosol. 5alpha-cholestan-3-one:NADP+ delta7-oxidoreductase (EC 1.3.1.22), no gene assigned.
- 3 O2 + 2 3-Hydroxyanthranilate => 3 H2O2 + Cinnavalininate in the cytosol. Hydorogen-peroxide:hydrogen-peroxide oxidoreductase (EC 1.11.1.6), no gene assigned.
- H2O + 3-Lysolecithin => Carboxylic acid + H+ + Glycerophosphocholine in the cytosol. 2-Acyl-sn-glycero-3-phosphocholine acylhydrolase (EC 3.1.1.5), no gene assigned.
- H2O + D-O-Phosphoserine => Phosphate + H+ + D-Serine in the cytosol. D-O-Phosphoserine phosphohydrolase (EC 3.1.3.3), no gene assigned.
- H2O + NAD + 2-Propyn-1-al => NADH + 2 H+ + Propynoate in the cytosol. 2-Propyn-1-al:NAD+ oxidoreductase (EC 1.2.1.3), no gene assigned.
- dTDPglucose <=> dTDP-galactose in the cytosol. dTDPglucose 4-epimerase (EC 5.1.3.2), no gene assigned.
- 2-Oxo-3-hydroxyisovalerate => ALCTT in the cytosol. 2-Acetolactate methylmutase (EC 5.4.99.3, 1.1.1.86), no gene assigned.
- H2O + 3'-Ribonucleotide => Phosphate + H+ + Ribonucleoside in the cytosol. 3'-Ribonucleotide phosphohydrolase (EC 3.1.3.6), no gene assigned.
- H2O + 2',3'-Cyclic nucleotide => Nucleoside 3'-phosphate in the cytosol. Nucleoside-2',3'-cyclic-phosphate 3'-nucleotidohydrolase (EC 3.1.4.16), no gene assigned.
- 4 NADPH + 2 H+ + Selenite => 3 H2O + 4 NADP + Selenide in the cytosol. Hydrogen selenide:NADP+ oxidoreductase (EC 1.8.1.2), no gene assigned.
- H2O + Galactosylglycerol => Glycerol + Galactose in the cytosol. Galactosylglycerol galactohydrolase (EC 3.2.1.23), no gene assigned.
- NAD + (S,S)-2,3-Butanediol <=> NADH + H+ + (S)-Acetoin in the cytosol. (S,S)-Butane-2,3-diol:NAD+ oxidoreductase (EC 1.1.1.76), no gene assigned.
- H2O + Digalactosylceramide => Galactose + Cerebroside in the cytosol. Digalactosylceramide galactohydrolase (EC 3.2.1.22), no gene assigned.
- H+ + L-Glutaminyl-peptide => NH3 + 5-Oxoprolyl-peptide in the cytosol. L-Glutaminyl-peptide gamma-gluramyltransferase (cyclizing) (EC 2.3.2.5), no gene assigned.
- H2O + N-Acetylmuramoyl-Ala <=> L-Alanine + N-Acetyl-D-muramoate in the cytosol. N-Acetylmuramoyl-Ala amidohydrolase (EC 3.5.1.28), no gene assigned.
- H2O + N-Acetylmuramoyl-Ala <=> L-Alanine + N-Acetylmuramate in the cytosol. N-Acetylmuramoyl-Ala amidohydrolase (EC 3.5.1.28), no gene assigned.
- Succinylbenzoyl-CoA => CoA + 1-4-Dihydroxy-2-naphthoate in the cytosol. O-Succinylbenzoyl-CoA 1,4-dihydroxy-2-naphthoate-lyase (EC 4.1.3.36), no gene assigned.
- H2O + Globoside => N-Acetyl-D-chondrosamine + Trihexosylceramide in the cytosol. Trihexosylceramide N-acetylhexosaminohydrolase (EC 3.2.1.52), no gene assigned.
- 3-Phospho-D-erythronate <=> H2O + Phosphoenol-4-deoxy-3-tetrulosonate in the cytosol. 3-Phospho-D-erythronate hydro-lyase (EC 4.2.1.11), no gene assigned.
- NADP + Phosphate + L-Glutamate1-semialdehyde <=> NADPH + L-Glutamyl 1-phosphate in the cytosol. (S)-4-Amino-5-oxopentanoate:NADP+ 5-oxidoreductase (EC 1.2.1.41), no gene assigned.
- NADH + H+ + Androstanolone => NAD + Androstan-3alpha,17beta-diol in the cytosol. Androstan-3alpha,17beta-diol:NAD+ oxidoreductase (EC 1.1.1.53), no gene assigned.
- H2O + 1-Alkenylglycerophosphocholine => H+ + Glycerophosphocholine + Alkenate in the cytosol. 1-(1-Alkenyl)-sn-glycero-3-phosphocholine acylhydrolase (EC 3.1.1.5), no gene assigned.
- UDP-galactose + N-Acetyllactosamine <=> UDP + alpha-D-Galactosyl-1,3-beta-D-galactosyl-1,4-N-acetyl-D-glucosamine in the cytosol. UDPgalactose:beta-D-galactosyl-1,4-N-acetyl-D-glucosamine (EC 2.4.1.87), no gene assigned.
- UDP-galactose + beta-D-Galactosyl-beta-1,4-N-acetyl-D-glucosaminylglycopeptide <=> UDP + alpha-D-Galactosyl-1,3-D-galactosylbeta-1,4-N-acetyglucosaminyl- glycopeptide in the cytosol. UDPgalactose:beta-D-galactosyl-beta-1,4-N-acetyl-D-glucosaminyl- (EC 2.4.1.87), no gene assigned.
- H2O + ATP + Selenomethionine <=> Phosphate + PPi + Se-Adenosylselenomethionine in the cytosol. ATP:L-methione S-adenosyltransferase (EC 2.5.1.6), no gene assigned.
- NADPH + H+ + GDP-4-oxo-L-rhamnose => NADP + GDP-L-rhamnose in the cytosol. dTDP-6-deoxy-L-mannose:NADP+ 4-oxidoreductase (EC 1.1.1.133), no gene assigned.
- NAD + 5beta-Cholestane-3alpha,7alpha,26-triol <=> NADH + H+ + 3alpha,7alpha-Dihydroxy-5beta-cholestan-26-al in the cytosol. rxn03282 (EC 1.1.1.1), no gene assigned.
- H2O + NAD + 3alpha,7alpha-Dihydroxy-5beta-cholestan-26-al => NADH + 2 H+ + 3alpha,7alpha-Dihydroxy-5beta-cholestanate in the cytosol. 3alpha,7alpha-Dihydroxy-5beta-cholestan-26-al:NAD+ oxidoreductase (EC 1.2.1.3), no gene assigned.
- ATP + Adenylylselenate <=> ADP + H+ + 3'-Phosphoadenylylselenate in the cytosol. ATP:adenylylsulfate 3'-phosphotransferase (EC 2.7.1.25), no gene assigned.
- 2 H2O + 4 H+ + Bilirubin-bisglucuronoside => 2 Glucuronate + D-Urobilinogen in the cytosol. Bilirubin beta-diglucuronide glucuronosohydrolase (EC 3.2.1.31), no gene assigned.
- 2 H2O + 6 H+ + Bilirubin-bisglucuronoside + Donor <=> 2 Glucuronate + D-Urobilinogen + Oxidized donor in the cytosol. Bilirubin beta-diglucuronide glucuronosohydrolase (EC 1.-.-.-, 3.2.1.31), no gene assigned.
- ATP + NH3 + Undecaprenyl-diphospho-N-acetylmuramoyl--N-acetylglucosamine-L-ala-D-glu-meso-2-6-diaminopimeloyl-D-ala-D-ala => ADP + Phosphate + H+ + Undecaprenyl-diphospho-N-acetylmuramoyl-(N-acetylglucosamine)-L-alanyl-D-glutaminyl-meso-2,6-diaminopimeloyl-D-alanyl-D-alanine in the cytosol. Undecaprenyl-diphospho-N-acetylmuramoyl-(N-acetylglucosamine)- (EC 6.3.1.2), no gene assigned.
- H2O + GA1 => Galactose + GA2 in the cytosol. Gal-beta1->3GalNAc-beta1->4Gal-beta1->4Glc-beta1->1'Cer (EC 3.2.1.23), no gene assigned.
- H2O + GA2 => N-Acetyl-D-chondrosamine + LacCer in the cytosol. beta-D-Galactosyl-1,4-beta-D-glucosylceramide (EC 3.2.1.52), no gene assigned.
- H2O + GQ1 => Neu5Ac + GT1b in the cytosol. Acylneuraminyl hydrolase (EC 3.2.1.18), no gene assigned.
- H2O + GT1b => Neu5Ac + GD1b in the cytosol. rxn03467 (EC 3.2.1.18), no gene assigned.
- trans-3-Chloro-2-propene-1-ol => 2 H+ + 3-Chloroallyl aldehyde in the cytosol. rxn03548 (EC 1.1.1.1), no gene assigned.
- H2O + 3-Chloroallyl aldehyde => 3 H+ + cis-3-Chloroacrylic acid in the cytosol. ADPglucose:sn-glycerol-3-phosphate 2-beta-D-glucosyltransferase (EC 1.2.1.3), no gene assigned.
- cis-3-Chloro-2-propene-1-ol => 2 H+ + 3-Chloroallyl aldehyde in the cytosol. rxn03549 (EC 1.1.1.1), no gene assigned.
- H2O + 2-Hydroxy-5-methyl-cis,cis-muconic semialdehyde => Formate + H+ + 2-Oxohex-trans-4-enoate in the cytosol. 2-Hydroxy-5-methyl-cis,cis-muconic semialdehyde formylhydrolase (EC 3.7.1.9), no gene assigned.
- H2O + Formyl-L-methionyl peptide <=> Formate + H+ + Methionyl peptide in the cytosol. Formyl-L-methionyl peptide amidohydrolase (EC 3.5.1.88), no gene assigned.
- Isopentenyldiphosphate + all-trans-Hexaprenyl diphosphate => PPi + all-trans-Heptaprenyl diphosphate in the cytosol. trans-hexaprenyltranstransferase (EC 2.5.1.30), no gene assigned.
- Isopentenyldiphosphate + all-trans-Heptaprenyl diphosphate => PPi + Farnesylfarnesylgeraniol in the cytosol. rxn12008 (EC 2.5.1.-), no gene assigned.
- Isopentenyldiphosphate + Farnesylfarnesylgeraniol => PPi + Solanesyl diphosphate in the cytosol. (E)-octaprenyl-diphosphate:isopentenyl-diphosphate (EC 2.5.1.11), no gene assigned.
- Isopentenyldiphosphate + Solanesyl diphosphate => PPi + all trans Decaprenyl diphosphate in the cytosol. (E)-nonaprenyl-diphosphate:isopentenyl-diphosphatenonaprenyltranstransferase (EC 2.5.1.-), no gene assigned.
- Isopentenyldiphosphate + all trans Decaprenyl diphosphate => PPi + Bactoprenyl diphosphate in the cytosol. di-trans,poly-cis-decaprenyl-diphosphate:isopentenyl-diphosphate (EC 2.5.1.31), no gene assigned.
- Undecaprenyl-diphospho-N-acetylmuramoyl--N-acetylglucosamine-L-ala-D-glu-meso-2-6-diaminopimeloyl-D-ala-D-ala + two linked disacharide pentapeptide murein units (uncrosslinked, middle of chain) <=> Bactoprenyl diphosphate + three linked disacharide pentapeptide murein units (uncrosslinked, middle of chain) in the cytosol. murein polymerizing transglycosylase 2 (three linked units), no gene assigned.
- three linked disacharide pentapeptide murein units (uncrosslinked, middle of chain) <=> 2 D-Alanine + three disacharide linked murein units (pentapeptide crosslinked tetrapeptide (A2pm->D-ala) tetrapeptide corsslinked tetrapeptide (A2pm->D-ala)) (middle of chain) in the cytosol. murein crosslinking transpeptidase 1A:(A2pm->D-ala) (periplasm), no gene assigned.
- H2O + two disacharide linked murein units, pentapeptide crosslinked tetrapeptide (A2pm->D-ala) (middle of chain) <=> D-Alanine + two disacharide linked murein units, tetrapeptide corsslinked tetrapeptide (A2pm->D-ala) (middle of chain) in the cytosol. murein D,D-carboxypeptidase (murein5px4p) (periplasm) (EC 3.4.16.4), no gene assigned.
- H2O + three disacharide linked murein units (pentapeptide crosslinked tetrapeptide (A2pm->D-ala) tetrapeptide corsslinked tetrapeptide (A2pm->D-ala)) (middle of chain) <=> D-Alanine + three disacharide linked murein units (tetrapeptide crosslinked tetrapeptide (A2pm->D-ala) & tetrapeptide corsslinked tetrapeptide (A2pm->D-ala)) (middle of chain) in the cytosol. murein D,D-carboxypeptidase (murein5px4px4p) (periplasm) (EC 3.4.16.4), no gene assigned.
- H2O + two linked disacharide pentapeptide murein units (uncrosslinked, middle of chain) <=> D-Alanine + two linked disacharide pentapeptide and tetrapeptide murein units (uncrosslinked, middle of chain) in the cytosol. murein D,D-carboxypeptidase (murein5p5p) (periplasm) (EC 3.4.16.4), no gene assigned.
- H2O + two linked disacharide pentapeptide and tetrapeptide murein units (uncrosslinked, middle of chain) <=> D-Alanine + two linked disacharide tetrapeptide murein units (uncrosslinked, middle of chain) in the cytosol. murein D,D-carboxypeptidase (murein5p4p) (periplasm) (EC 3.4.16.4), no gene assigned.
- H2O + two linked disacharide pentapeptide and tripeptide murein units (uncrosslinked, middle of chain) <=> D-Alanine + two linked disacharide tetrapeptide and tripeptide murein units (uncrosslinked, middle of chain) in the cytosol. murein D,D-carboxypeptidase (murein5p3p) (periplasm) (EC 3.4.16.4), no gene assigned.
- H2O + two linked disacharide tetrapeptide murein units (uncrosslinked, middle of chain) <=> D-Alanine + two linked disacharide tetrapeptide and tripeptide murein units (uncrosslinked, middle of chain) in the cytosol. murein L,D-carboxypeptidase (murein4p4p) (periplasm) (EC 3.4.17.13), no gene assigned.
- H2O + two linked disacharide tetrapeptide and tripeptide murein units (uncrosslinked, middle of chain) <=> D-Alanine + two linked disacharide tripeptide murein units (uncrosslinked, middle of chain) in the cytosol. murein L,D-carboxypeptidase (murein4p3p) (periplasm) (EC 3.4.17.13), no gene assigned.
- H2O + two disacharide linked murein units, pentapeptide crosslinked tetrapeptide (A2pm->D-ala) (middle of chain) <=> two linked disacharide pentapeptide and tetrapeptide murein units (uncrosslinked, middle of chain) in the cytosol. murein D,D-endopeptidase (murein5px4p) (periplasm), no gene assigned.
- NADPH + H+ + 2-Aminomalonate semialdehyde => NADP + L-Serine in the cytosol. L-serine:NADP+ 3-oxidoreductase (EC 1.1.1.276), no gene assigned.
- L-Serine + CDP-diacylglycerol => CMP + phosphatidylserine (Ecoli) in the cytosol. Phosphatidylserine syntase (Ecoli) (EC 2.7.8.8), no gene assigned.
- H+ + phosphatidylserine (Ecoli) => CO2 + Phosphatidylethanolamine (Ecoli) in the cytosol. Phosphatidylserine decarboxylase (Ecoli) (EC 4.1.1.65), no gene assigned.
- NADPH + H+ + Dehydroferreirin <=> NADP + Ferreirin in the cytosol. ferreirin:NADP+ oxidoreductase (EC 1.3.1.45), no gene assigned.
- NADPH + H+ + GDP-4-keto-6-L-deoxygalactose => NADP + GDP-L-fucose in the cytosol. rxn04866 (EC 1.1.1.271), no gene assigned.
- GDP-L-fucose + beta-D-Galactosyl-R <=> GDP + alpha-L-Fucosyl-1,2-beta-D-galactosyl-R in the cytosol. GDP-L-fucose:beta-D-galactosyl-R 2-fucosyltransferase (EC 2.4.1.69), no gene assigned.
- NADH + H+ + L-Sorbose => NAD + L-Iditol in the cytosol. L-iditol:NAD+ 2-oxidoreductase (EC 1.1.1.14), no gene assigned.
- NADH + NH3 + Oxaloacetate + H+ => H2O + NAD + L-Aspartate in the cytosol. L-aspartate:NAD+ oxidoreductase (deaminating) (EC 1.4.1.21), no gene assigned.
- NADPH + NH3 + Oxaloacetate + H+ => H2O + NADP + L-Aspartate in the cytosol. L-aspartate:NADP+ oxidoreductase (deaminating) (EC 1.4.1.21), no gene assigned.
- NADPH + H+ + CoA-disulfide => NADP + 2 CoA in the cytosol. CoA:NADP+ oxidoreductase (EC 1.8.1.14), no gene assigned.
- H2O + 5'-Ribonucleotide => Phosphate + H+ + Ribonucleoside in the cytosol. 5'-ribonucleotide phosphohydrolase (EC 3.1.3.5), no gene assigned.
- H2O + Dinucleotide => 2 Mononucleotide in the cytosol. Dinucleotide nucleotidohydrolase (EC 3.6.1.9), no gene assigned.
- NADH + NH3 + 2-Oxo acid => H2O + NAD + alpha-Amino acid in the cytosol. rxn05778 (EC 1.4.1.1, 1.4.1.2, 1.4.1.3, 1.4.1.4, 1.4.1.5, 1.4.1.7, 1.4.1.8, 1.4.1.9, 1.4.1.10, 1.4.1.12, 1.4.1.15, 1.4.1.19, 1.4.1.20), no gene assigned.
- NADPH + NH3 + 2-Oxo acid => H2O + NADP + alpha-Amino acid in the cytosol. rxn05779 (EC 1.4.1.1, 1.4.1.2, 1.4.1.3, 1.4.1.4, 1.4.1.5, 1.4.1.7, 1.4.1.8, 1.4.1.9, 1.4.1.10, 1.4.1.12, 1.4.1.15, 1.4.1.19, 1.4.1.20), no gene assigned.
- H2O + NAD + RCHO => NADH + Carboxylic acid + 2 H+ in the cytosol. Aldehyde:NAD+ oxidoreductase (EC 1.2.1.3), no gene assigned.
- H2O + 3-Acylpyruvate => Pyruvate + Carboxylic acid + H+ in the cytosol. 3-Acylpyruvate acylhydrolase (EC 3.7.1.5), no gene assigned.
- NADH + H+ + Ketone => NAD + Secondary alcohol in the cytosol. Secondary_alcohol:NAD+ oxidoreductase (EC 1.1.1.1), no gene assigned.
- H2O + Phosphate monoester => Phosphate + Alcohol + H+ in the cytosol. Orthophosphoric-monoester phosphohydrolase (alkaline optimum) (EC 3.1.3.1, 3.1.3.2), no gene assigned.
- 2 S-Adenosyl-L-methionine + S + Dethiobiotin => 2 L-Methionine + BIOT + 2 5'-Deoxyadenosine in the cytosol. Dethiobiotin:sulfur sulfurtransferase (EC 2.8.1.6), no gene assigned.
- 2 NADH + H+ + L-Histidine => H2O + 2 NAD + L-Histidinal in the cytosol. L-Histidinal:NAD+ oxidoreductase (EC 1.1.1.23), no gene assigned.
- 2 H2O + Lecithin => 2 Carboxylic acid + 2 H+ + Glycerophosphocholine in the cytosol. 2-Lysophosphatidylcholine acylhydrolase (EC 3.1.1.5), no gene assigned.
- NADH + H+ + trans-2,3-Dehydroacyl-[acyl-carrier protein] => NAD + Acyl-[acyl-carrier protein] in the cytosol. acyl-[acyl-carrier-protein]:NAD+ oxidoreductase (EC 1.3.1.9), no gene assigned.
- NADPH + H+ + trans-2,3-Dehydroacyl-[acyl-carrier protein] => NADP + Acyl-[acyl-carrier protein] in the cytosol. Acyl-[acyl-carrier protein]:NADP+ oxidoreductase (A-specific) (EC 1.3.1.10, 1.3.1.39), no gene assigned.
- NADH + H+ + Q => NAD + QH2 in the cytosol. NADH:ubiquinone oxidoreductase (EC 1.6.5.3), no gene assigned.
- H2O + Protein tyrosine phosphate => Phosphate + H+ + Protein tyrosine in the cytosol. Protein-tyrosine-phosphate phosphohydrolase (EC 3.1.3.48), no gene assigned.
- H2O + Protein glutamine => NH3 + Protein glutamate in the cytosol. Protein glutamine amidohydrolase (EC 3.5.1.44), no gene assigned.
- 2 O2 + 2 3-Hydroxyanthranilate => 2 H2O2 + 2 H+ + Cinnavalininate in the cytosol. Hydorogen-peroxide:hydrogen-peroxide oxidoreductase (EC 1.11.1.6), no gene assigned.
- UDP-galactose + beta-D-Galactosyl-1,4-N-acetyl-D-glucosaminyl-R <=> UDP + alpha-D-Galactosyl-1,3-beta-D-galactosyl-1,4-N-acetyl-D- glucosaminyl-R in the cytosol. UDPgalactose:beta-D-galactosyl-1,4-N-acetyl-D-glucosaminide (EC 2.4.1.87), no gene assigned.
- S-Adenosyl-L-methionine + DNA adenine => S-Adenosyl-homocysteine + H+ + DNA 6-methylaminopurine in the cytosol. rxn06285 (EC 2.1.1.72), no gene assigned.
- tRNA uridine => tRNA pseudouridine in the cytosol. tRNA-uridine uracilmutase (EC 5.4.99.12), no gene assigned.
- H2O + alpha-L-Fucoside => Alcohol + L-Fucose in the cytosol. alpha-L-fucoside fucohydrolase (EC 3.2.1.51), no gene assigned.
- (R)-3-Hydroxyacyl-CoA <=> H2O + cis-2,3-Dehydroacyl-CoA in the cytosol. (3R)-3-Hydroxyacyl-CoA hydro-lyase (EC 4.2.1.17), no gene assigned.
- 1-Phosphatidyl-myo-inositol <=> D-myo-Inositol 1,2-cyclic phosphate + 1,2-Diacyl-sn-glycerol in the cytosol. 1-Phosphatidyl-D-myo-inositol inositolphosphohydrolase (EC 4.6.1.13), no gene assigned.
- H2O + GM3 => Neu5Ac + LacCer in the cytosol. rxn06394 (EC 3.2.1.18), no gene assigned.
- 3 NADP + 9 H+ + Selenite => 3 H2O + 3 NADPH + Selenide in the cytosol. Hydrogen selenide:NADP+ oxidoreductase (EC 1.8.1.2), no gene assigned.
- Base Q + tRNA guanine => H+ + Guanine + tRNA queuine in the cytosol. tRNA-guanine:queuine tRNA-ribosyltransferase (EC 2.4.2.29), no gene assigned.
- H2O + Monoamide of a dicarboxylic acid => NH3 + Dicarboxylate in the cytosol. Monoamide of a dicarboxylic acid amidohydrolase (EC 3.5.1.3), no gene assigned.
- NAD + Protein dithiol => NADH + H+ + Protein disulfide in the cytosol. NADH:protein-disulfide oxidoreductase (EC 1.8.1.8), no gene assigned.
- NADP + Protein dithiol <=> NADPH + H+ + Protein disulfide in the cytosol. NADPH:protein-disulfide oxidoreductase (EC 1.8.1.8), no gene assigned.
- UDP-glucose + (Glycerophosphate)n <=> UDP + alpha-D-Glucosylpoly(glycerol phosphate) in the cytosol. UDPglucose:poly(glycerol-phosphate) alpha-D-glucosyltransferase (EC 2.4.1.52), no gene assigned.
- H2O + S-(2-Hydroxyacyl)glutathione => GSH + 2-Hydroxy carboxylate in the cytosol. S-(2-Hydroxyacyl)glutathione hydrolase (EC 3.1.2.6), no gene assigned.
- 2 GSH + 2 H+ + Arsenate <=> H2O + Oxidized glutathione + Arsenite in the cytosol. arsenate reductase (EC 1.20.4.1), no gene assigned.
- H2O + N-Substituted aminoacyl-tRNA => H+ + tRNA + N-Substituted amino acid in the cytosol. Aminoacyl-tRNA aminoacylhydrolase (EC 3.1.1.29), no gene assigned.
- H2O + DGDG => Galactose + MGDG in the cytosol. Digalactosyl-diacylglycerol galactohydrolase (EC 3.2.1.22), no gene assigned.
- H2O + GD1a => Neu5Ac + GM1 in the cytosol. rxn06760 (EC 3.2.1.18), no gene assigned.
- H2O + GM1 => Galactose + GM2 in the cytosol. D-Galactosyl-N-acetyl-D-galactosaminyl-(N-acetylneuraminyl)-D- (EC 3.2.1.23), no gene assigned.
- H2O + GM2 => Neu5Ac + GA2 in the cytosol. rxn06752 (EC 3.2.1.18), no gene assigned.
- H2O + Cyanoglycoside => D-Glucose + Cyanohydrin in the cytosol. Cyanoglycoside glucohydrolase (EC 3.2.1.21), no gene assigned.